Notch signaling pathway - Clavelina lepadiformis (light-bulb sea squirt)
KEGG pathway clep04330
Organism: Clavelina lepadiformis (light-bulb sea squirt) (Eukaryotes > Animals > other Chordates > Tunicates)
Genes are placed on KEGG's reference pathway by orthology. The organism may not use every step.
Only part of this genome's gene assignments is listed here.
Class: Environmental Information Processing > Signal transduction

## Interactions and regulation (reference wiring, genes placed by orthology)
- 143451523 [FNG] activates and inhibits 143461226 [NOTCH3].
- 143461226 [NOTCH3] activates 143462649 [DTX].
- 143447846 [DLL] activates 143461226 [NOTCH3].
- 143461804 [JAG1] activates and inhibits 143461226 [NOTCH3].
- 143458918 [ADAM17] activates 143461226 [NOTCH3].
- 143461649 [NUMBL] inhibits 143461226 [NOTCH3].
- The complex of 143451891 [APH1] + 143452426 [PSEN2] + 143462943 [PSENEN] + 143451534 [NCSTN] activates 143461226 [NOTCH3].
- 143448975 [DVL] inhibits 143461226 [NOTCH3].

## Genes
- 143448975: segment polarity protein dishevelled [K02353]
- 143461233: C-terminal binding protein [K04496; EC 1.1.1.428]
- 143470352: E1A/CREB-binding protein [K04498; EC 2.3.1.48]
- 143452426: presenilin 2 [K04522; EC 3.4.23.-]
- 143451523: beta-1,3-N-acetylglucosaminyltransferase lunatic fringe-like [K05948; EC 2.4.1.222]
- 143447846: delta [K06051]
- 143461804: jagged-1 [K06052]
- 143448739: transcription factor HES-1-B-like [K06054]
- 143461649: numb [K06057]
- 143462649: deltex [K06058; EC 2.3.2.27]
- 143458918: ADAM 17-like protease [K06059; EC 3.4.24.86]
- 143448611: histone acetyltransferase [K06062; EC 2.3.1.48]
- 143462614: SNW domain-containing protein 1 [K06063]
- 143448875: histone deacetylase 1/2 [K06067; EC 3.5.1.98]
- 143462943: presenilin enhancer 2 [K06170]
- 143451534: nicastrin [K06171]
- 143451891: gamma-secretase subunit APH-1 [K06172]
- 143447264: hairy and enhancer of split related with YRPW motif [K09091]
- 143461226: Notch 3 [K20995]
